Auxin signalling

Organism: Glycine soja
Source: Plant Reactome R-GSO-5608118; GO: auxin-activated signaling pathway (GO:0009734)

Inferred computationally, by protein orthology, from the curated rice pathway; names of forms and residue numbers follow that pathway's proteins.

Part of: Hormone signaling, transport, and metabolism; Regulation of seed size

Steps (the source gives no order; links and order are inferred where one step's product is used by another):

Reaction 1: IAA efflux into nucleus
Reaction: PIN/IAA [cytosol] -> IAA [nucleoplasm]
Where:
  PIN/IAA = complex of PIN protein, IAA
  PIN protein = any of Homologues of PIN 1 (LOC_OS02G50960), Homologues of PIN 1b (LOC_OS11G04190), Homologues of PIN 3a (LOC_OS01G45550)
  Homologues of PIN 1 (LOC_OS02G50960) = any of LOC114418677, LOC114421287, LOC114368771
  Homologues of PIN 1b (LOC_OS11G04190) = any of LOC114399070, LOC114406621
  Homologues of PIN 3a (LOC_OS01G45550) = any of LOC114402621, LOC114425481, LOC114404480, LOC114419741
  IAA = indole-3-acetic acid
Next: step 2

Reaction 2: TIRI-IAA-AUX/IAA interaction (Auxin binds TIR1 and Aux/IAA)
Reaction: IAA + AUX/IAA protein + TIR1/AFB like -> TIR1-IAA-AUX/IAA complex
Compartment: nucleoplasm
Where:
  AUX/IAA protein = any of Homologues of IAA/AUX (LOC_Os06g22870), Homologues of OsIAA10 - Auxin-responsive Aux/IAA gene family member (LOC_OS02G57250), Homologues of OsIAA11, Homologues of OsIAA17 - Auxin-responsive Aux/IAA gene family member (LOC_OS05G14180), Homologues of OsIAA18 - Auxin-responsive Aux/IAA gene family member (LOC_OS05G44810), Homologues of OsIAA4 - Auxin-responsive Aux/IAA gene family member (LOC_OS01G18360), Homologues of OsIAA8 - Auxin-responsive Aux/IAA gene family member (LOC_OS02G49160)
  Homologues of IAA/AUX (LOC_Os06g22870) = any of LOC114422779, LOC114368885, LOC114413569, LOC114377592, LOC114388331, LOC114421155, LOC114418772
  Homologues of OsIAA10 - Auxin-responsive Aux/IAA gene family member (LOC_OS02G57250) = any of LOC114400300, LOC114382411, LOC114371937
  Homologues of OsIAA11 = any of LOC114406895, LOC114402636, LOC114400853, LOC114372462, LOC114403299, LOC114372266
  Homologues of OsIAA17 - Auxin-responsive Aux/IAA gene family member (LOC_OS05G14180) = any of LOC114422779, LOC114368885, LOC114413569, LOC114377592, LOC114388331, LOC114421155, LOC114418772
  Homologues of OsIAA18 - Auxin-responsive Aux/IAA gene family member (LOC_OS05G44810) = any of LOC114423341, LOC114387426, LOC114417980, LOC114376306
  Homologues of OsIAA4 - Auxin-responsive Aux/IAA gene family member (LOC_OS01G18360) = any of LOC114381833, LOC114370307, LOC114407481, LOC114370923, LOC114397998
  Homologues of OsIAA8 - Auxin-responsive Aux/IAA gene family member (LOC_OS02G49160) = any of LOC114381833, LOC114370307, LOC114407481, LOC114370923, LOC114392822, LOC114397998
  TIR1/AFB like = any of Homologues of AFB like (LOC_Os03g08850), Homologues of TIR1, Homologues of AFB like (LOC_Os11g31620)
  Homologues of AFB like (LOC_Os03g08850) = any of LOC114383568, LOC114415243, LOC114409207, LOC114395238
  Homologues of TIR1 = any of LOC114390646, LOC114370153, LOC114400132, LOC114407330
  Homologues of AFB like (LOC_Os11g31620) = any of LOC114389092, LOC114382949, LOC114398221, LOC114389007
  TIR1-IAA-AUX/IAA complex = complex of AUX/IAA protein, TIR1/AFB like, IAA
Next: step 3

Reaction 3: Ubiquitination and degradation of AUX/IAA
Inputs: TIR1-IAA-AUX/IAA complex
Compartment: nucleoplasm

Reaction 4: ARF inactivation by AUX/IAA
Reaction: ARF + AUX/IAA protein -> AUX/IAA-ARF complex
Compartment: nucleoplasm
Where:
  ARF = any of Homologues of ARF (LOC_Os11g32110), Homologues of ARF (LOC_Os10g33940), Homologues of ARF (LOC_Os06g46410), Homologues of ARF (LOC_Os06g09660), Homologues of ARF15, Homologues of ARF (LOC_Os04g59430), Homologues of ARF12, Homologues of ARF (LOC_Os04g56850), Homologues of auxin response factor (LOC_OS01G70270), Homologues of auxin response factor 7 (LOC_OS02G35140)
  Homologues of ARF (LOC_Os11g32110) = any of LOC114420982, LOC114409983, LOC114416042, LOC114413312
  Homologues of ARF (LOC_Os10g33940) = any of LOC114400007, LOC114371217, LOC114401442, LOC114372242, LOC114376893, LOC114375540, LOC114380457, LOC114380051, LOC114382641
  Homologues of ARF (LOC_Os06g46410) = any of LOC114375407, LOC114387869, LOC114412793
  Homologues of ARF (LOC_Os06g09660) = any of LOC114391995, LOC114367693
  Homologues of ARF15 = any of LOC114388112, LOC114376448, LOC114376434, LOC114419593
  Homologues of ARF (LOC_Os04g59430) = any of LOC114383507, LOC114410470, LOC114382335
  Homologues of ARF12 = any of LOC114384929, LOC114397597, LOC114396669, LOC114376291
  Homologues of ARF (LOC_Os04g56850) = any of LOC114393714, LOC114385190
  Homologues of auxin response factor (LOC_OS01G70270) = any of LOC114420982, LOC114409983, LOC114416042, LOC114413312
  Homologues of auxin response factor 7 (LOC_OS02G35140) = any of LOC114390502, LOC114379599, LOC114420287
  AUX/IAA-ARF complex = complex of ARF, AUX/IAA protein

Reaction 5: ROP activation
Reaction: ROP-GDP (LOC_Os02g58730-GDP) -> ROP-GTP (LOC_Os02g58730-GTP)
Compartment: cytosol
Activators (+): Homologues of SPK1 like (LOC_Os03g21080)
Where:
  ROP-GDP (LOC_Os02g58730-GDP) = complex of Homologues of ROP 6 Like (LOC_Os02g58730), GDP
  Homologues of ROP 6 Like (LOC_Os02g58730) = any of LOC114376070, LOC114379780
  ROP-GTP (LOC_Os02g58730-GTP) = complex of Homologues of ROP 6 Like (LOC_Os02g58730), GTP
  Homologues of SPK1 like (LOC_Os03g21080) = any of LOC114387087, LOC114421959

Reaction 6: Clathrin-mediated endocytosis of PIN protein
Reaction: PIN [plasma membrane] -> PIN protein [endosome]
Where:
  PIN = any of Homologues of PIN 1 (LOC_OS02G50960), Homologues of PIN 1b (LOC_OS11G04190), Homologues of PIN 3a (LOC_OS01G45550)

Participating genes (85): LOC114367693, LOC114368771, LOC114368885, LOC114370153, LOC114370307, LOC114370923, LOC114371217, LOC114371937, LOC114372242, LOC114372266, LOC114372462, LOC114375407, LOC114375540, LOC114376070, LOC114376291, LOC114376306, LOC114376434, LOC114376448, LOC114376893, LOC114377592, LOC114379599, LOC114379780, LOC114380051, LOC114380457, LOC114381833, LOC114382335, LOC114382411, LOC114382641, LOC114382949, LOC114383507, LOC114383568, LOC114384929, LOC114385190, LOC114387087, LOC114387426, LOC114387869, LOC114388112, LOC114388331, LOC114389007, LOC114389092, LOC114390502, LOC114390646, LOC114391995, LOC114392822, LOC114393714, LOC114395238, LOC114396669, LOC114397597, LOC114397998, LOC114398221, LOC114399070, LOC114400007, LOC114400132, LOC114400300, LOC114400853, LOC114401442, LOC114402621, LOC114402636, LOC114403299, LOC114404480, LOC114406621, LOC114406895, LOC114407330, LOC114407481, LOC114409207, LOC114409983, LOC114410470, LOC114412793, LOC114413312, LOC114413569, LOC114415243, LOC114416042, LOC114417980, LOC114418677, LOC114418772, LOC114419593, LOC114419741, LOC114420287, LOC114420982, LOC114421155, LOC114421287, LOC114421959, LOC114422779, LOC114423341, LOC114425481